L-serine biosynthesis in Penelope pileata

Class: Amino-acid biosynthesis. Proteins placed by automatic annotation (unreviewed entries).

Sub-pathway: L-serine from 3-phospho-D-glycerate
Step 2 of 3: phosphoserine transaminase (EC 2.6.1.52). Genes: Psat1 (PENPIL_R14880, A0A851NVH4)
  O-phospho-L-serine + 2-oxoglutarate = 3-phosphooxypyruvate + L-glutamate [RHEA:14329]
Step 3 of 3: phosphoserine phosphatase (EC 3.1.3.3). Genes: Psph (PENPIL_R00864, A0A851NNR0)
  O-phospho-L-serine + H2O = L-serine + phosphate [RHEA:21208]
  O-phospho-D-serine + H2O = D-serine + phosphate [RHEA:24873]
